UDP-alpha-D-xylose biosynthesis in Deinococcus indicus

Class: Nucleotide-sugar biosynthesis. Proteins placed by automatic annotation (unreviewed entries).

Other members. Genes: CBQ26_01820 (A0A246BTX6)
